Protein biosynthesis > ribosome biogenesis > rRNA biosynthesis > rRNA transcription > rDNA transcriptional regulator (NOF1)
Citrus clementina, MapMan bin assignment (PLAZA 5.0)

Identifier: 17.1.1.1.2
Parent bin: Protein biosynthesis > ribosome biogenesis > rRNA biosynthesis > rRNA transcription

Genes assigned to this bin (1):
- LOC18043870 (U3 small nucleolar RNA-associated protein 25)
